2-deoxy-D-ribose 1-phosphate degradation in Nocardia panacis

Class: Carbohydrate degradation. Proteins placed by automatic annotation (unreviewed entries).

Sub-pathway: D-glyceraldehyde 3-phosphate and acetaldehyde from 2-deoxy-alpha-D-ribose 1-phosphate
Step 2 of 2: deoxyribose-phosphate aldolase (EC 4.1.2.4). Genes: deoC (D5S18_09840, A0A3A4KD09)
  2-deoxy-D-ribose 5-phosphate = D-glyceraldehyde 3-phosphate + acetaldehyde [RHEA:12821]
